(4Z,7Z,10Z,13Z,16Z)-docosa-4,7,10,13,16-pentaenoate biosynthesis II (4-desaturase) in Ectocarpus subulatus
Subsystem of phaeogem Ectocarpus subulatus, a genome-scale metabolic model of Ectocarpus subulatus. It holds 3 reactions and 6 genes.

reaction | equation | compartment | EC | gene rule | PMID
RXN-16112 | (7Z,10Z,13Z,16Z)-3-oxodocosatetraenoyl-CoA + NADPH + H+ -> (3R,7Z,10Z,13Z,16Z)-3-hydroxydocosatetraenoyl-CoA + NADP+ | cytosol | - | (EsuBft2049_2) or (EsuBft637_5) | -
RXN-16113 | (3R,7Z,10Z,13Z,16Z)-3-hydroxydocosatetraenoyl-CoA -> (2E,7Z,10Z,13Z,16Z)-docosapentaenoyl-CoA + H2O | cytosol | - | (EsuBft1297_16) or (EsuBft335_11) | -
RXN-16114 | (2E,7Z,10Z,13Z,16Z)-docosapentaenoyl-CoA + NADPH + H+ -> adrenoyl-CoA + NADP+ | cytosol | - | (EsuBft275_20) or (EsuBft307_11) | -